Organism: Clostridium fungisolvens. Proteins placed by automatic annotation (unreviewed entries).

Member: acyl phosphate:glycerol-3-phosphate acyltransferase (EC 2.3.1.275). Genes: plsY (bsdtw1_00844, A0A6V8SDL0)
  an acyl phosphate + sn-glycerol 3-phosphate = a 1-acyl-sn-glycero-3-phosphate + phosphate [RHEA:34075]
Member: phosphate acyltransferase (EC 2.3.1.274). Genes: plsX (bsdtw1_02056, A0A6V8SM63)
  a fatty acyl-[ACP] + phosphate = an acyl phosphate + holo-[ACP] [RHEA:42292]

Pathway: phospholipid metabolism (lipid metabolism) in Clostridium fungisolvens.
